A KEGG organism pathway
Organism: Actinomyces sp. Chiba101 (Prokaryotes > Bacteria > Actinomycetota > Actinomyces)
Projected from a reference pathway through KEGG orthologs, so not all of it need apply to this organism.

Genes:
- CHIBA101_1545: ribonuclease, Rne/Rng family domain-containing protein [K08300; EC 3.1.26.12]
- CHIBA101_2141: hypothetical protein [K01689; EC 4.2.1.11]
- CHIBA101_0961: guanosine pentaphosphate synthetase I/polyribonucleotide nucleotidyltransferase [K00962; EC 2.7.7.8]
- CHIBA101_1346: cold-shock DEAD box protein
- CHIBA101_1007: exopolyphosphatase [K03654; EC 5.6.2.4]
- CHIBA101_1845: transcriptional termination factor Rho [K03628]
- CHIBA101_1610: metallo-beta-lactamase [K12574; EC 3.1.-.-]
- CHIBA101_1822: 6-phosphofructokinase [K00850; EC 2.7.1.11]
- CHIBA101_2269: chaperone DnaK [K04043]
- CHIBA101_2222: chaperonin GroL [K04077; EC 5.6.1.7]
- CHIBA101_2406: tRNA adenylyltransferase [K00974; EC 2.7.7.72, 3.1.3.-, 3.1.4.-]

This pathway is RNA degradation - Actinomyces sp. Chiba101.
KEGG pathway actc03018
Class: Genetic Information Processing > Folding, sorting and degradation
